A KEGG organism pathway
Organism: Brucella vulpis (Prokaryotes > Bacteria > Alphaproteobacteria > Brucella)
Genes are placed on KEGG's reference pathway by orthology. The organism may not use every step.

[Reactions]
1-Hydroxymethylnaphthalene => 1-Naphthaldehyde. 1-Hydroxymethylnaphthalene + NAD+ <=> 1-Naphthaldehyde + NADH + H+ (R06917, EC 1.1.1.1). Catalysed by alcohol dehydrogenase: BF3285c1_1646; S-(hydroxymethyl)glutathione dehydrogenase / alcohol dehydrogenase: BF3285c1_0554; alcohol dehydrogenase, propanol-preferring: BF3285c1_1877, BF3285c1_0480.
(2-Naphthyl)methanol => 2-Naphthaldehyde. (2-Naphthyl)methanol + NAD+ <=> 2-Naphthaldehyde + NADH + H+ (R06927, EC 1.1.1.1). Catalysed by alcohol dehydrogenase: BF3285c1_1646; S-(hydroxymethyl)glutathione dehydrogenase / alcohol dehydrogenase: BF3285c1_0554; alcohol dehydrogenase, propanol-preferring: BF3285c1_1877, BF3285c1_0480.

This pathway is Naphthalene degradation - Brucella vulpis.
KEGG pathway bvl00626
Class: Metabolism > Xenobiotics biodegradation and metabolism
